EMBL GEMs Kytococcus aerolatus DSM 22179: Threonine and Lysine Metabolism
Organism: Kytococcus aerolatus DSM 22179
9 reactions and 9 genes.
The model file names no subsystems; reactions are grouped by the subsystem or pathway that their identifiers have in BiGG, VMH, KEGG or MetaCyc, so a group may be only a fragment of its pathway.

- L-Aspartate + ATP ⇌ 4-Phospho-L-aspartate + ADP in the cytosol. Aspartate kinase (EC 2.7.2.4), encoded by WP_088817608.1.
- L-Aspartate 4-semialdehyde + NADP+ + Phosphate ⇌ 4-Phospho-L-aspartate + H+ + NADPH in the cytosol. Aspartate-semialdehyde dehydrogenase (EC 1.2.1.11), encoded by WP_088817609.1.
- L-Allo-threonine + NADP+ ⇌ L-2-Amino-3-oxobutanoate + H+ + NADPH in the cytosol. L-allo-threonine dehydrogenase (EC 1.1.1.381), encoded by WP_088818062.1.
- L-Homoserine + NADP+ ⇌ L-Aspartate 4-semialdehyde + H+ + NADPH in the cytosol. Homoserine dehydrogenase (NADPH) (EC 1.1.1.3), encoded by WP_088817805.1.
- ATP + L-Homoserine → ADP + H+ + O-Phospho-L-homoserine in the cytosol. Homoserine kinase (EC 2.7.1.39), encoded by WP_088818633.1.
- H2O + O-Phospho-L-homoserine → Phosphate + L-Threonine in the cytosol. Threonine synthase (EC 4.2.3.1), encoded by WP_088818632.1.
- H2O + N-Succinyl-LL-2,6-diaminoheptanedioate → LL-2,6-Diaminoheptanedioate + Succinate in the cytosol. Succinyl-diaminopimelate desuccinylase (EC 3.5.1.18), encoded by WP_088817209.1 or WP_088818798.1.
- 2-Oxoglutarate + N-Succinyl-LL-2,6-diaminoheptanedioate ⇌ L-Glutamate + N-Succinyl-2-L-amino-6-oxoheptanedioate in the cytosol. Succinyldiaminopimelate transaminase (EC 2.6.1.17), encoded by WP_088818598.1.
- H2O + Succinyl-CoA + 2,3,4,5-Tetrahydrodipicolinate → CoA + N-Succinyl-2-L-amino-6-oxoheptanedioate in the cytosol. Tetrahydrodipicolinate succinylase (EC 2.3.1.117), no gene assigned.